Organism: Fannyhessea vaginae DSM 15829. Proteins placed by automatic annotation (unreviewed entries).

Member: 6-carboxytetrahydropterin synthase (EC 4.1.2.50). Genes: HMPREF0091_10339 (F1T3U8)
  7,8-dihydroneopterin 3'-triphosphate + H2O = 6-carboxy-5,6,7,8-tetrahydropterin + triphosphate + acetaldehyde + 2 H(+) [RHEA:27966]

Pathway: 7-cyano-7-deazaguanine biosynthesis (purine metabolism) in Fannyhessea vaginae DSM 15829.
